Organism: Sediminibacterium ginsengisoli. Proteins placed by automatic annotation (unreviewed entries).

Sub-pathway: 2-dehydro-3-deoxy-D-gluconate from pectin
Step 1 of 5: pectinesterase (EC 3.1.1.11). Genes: SAMN04488132_101411 (A0A1T4K2L4)
  [(1->4)-alpha-D-galacturonosyl methyl ester](n) + n H2O = [(1->4)-alpha-D-galacturonosyl](n) + n methanol + n H(+) [RHEA:22380]
Step 4 of 5: 5-dehydro-4-deoxy-D-glucuronate isomerase (EC 5.3.1.17). Genes: kduI (SAMN04488132_101426, A0A1T4K3L2)
  5-dehydro-4-deoxy-D-glucuronate = 3-deoxy-D-glycero-2,5-hexodiulosonate [RHEA:23896]

Pathway: pectin degradation (glycan metabolism) in Sediminibacterium ginsengisoli.
